Organism: Paraglaciecola mesophila. Proteins placed by automatic annotation (unreviewed entries).

Member: long-chain-acyl-CoA dehydrogenase (EC 1.3.8.8); medium-chain acyl-CoA dehydrogenase (EC 1.3.8.7). Genes: FX988_00847 (A0A857JHD7), FX988_00943 (A0A857JHF7)
  a long-chain 2,3-saturated fatty acyl-CoA + oxidized [electron-transfer flavoprotein] + H(+) = a long-chain (2E)-enoyl-CoA + reduced [electron-transfer flavoprotein] [RHEA:17721]
  a medium-chain 2,3-saturated fatty acyl-CoA + oxidized [electron-transfer flavoprotein] + H(+) = a medium-chain (2E)-enoyl-CoA + reduced [electron-transfer flavoprotein] [RHEA:14477]
Member: acetyl-CoA C-acyltransferase (EC 2.3.1.16). Genes: fadI (FX988_00970, A0A857JFF0), fadA (FX988_02817, A0A857JN80)
  an acyl-CoA + acetyl-CoA = a 3-oxoacyl-CoA + CoA [RHEA:21564]
Member: 3-hydroxyacyl-CoA dehydrogenase (EC 1.1.1.35). Genes: FX988_00338 (A0A857JEL4), FX988_00969 (A0A857JHP2), FX988_02816 (A0A857JKH0)
  a (3S)-3-hydroxyacyl-CoA + NAD(+) = a 3-oxoacyl-CoA + NADH + H(+) [RHEA:22432]
Other members. Genes: FX988_01316 (A0A857JKD0)

Pathway: fatty acid beta-oxidation (lipid metabolism) in Paraglaciecola mesophila.
